Purine catabolism in Lachnospiraceae nov ERR1204058
Subsystem of AGORA2 Lachnospiraceae nov ERR1204058, a genome-scale metabolic model of Lachnospiraceae nov ERR1204058, version 2.01. It holds 7 reactions and 5 genes.
Reactions are grouped by the subsystem they have in other AGORA2 strains.

1. 5aizc decarboxylase, EC 4.1.1.21
   5-amino-1-(5-phospho-D-ribosyl)imidazole-4-carboxylate + H+ → 5-amino-1-(5-phospho-D-ribosyl)imidazole + CO2  (cytoplasm)
   Genes: (unknown gene and ERR1204058.contigs.RAST.CDS.928) or ERR1204058.contigs.RAST.CDS.928
   MetaNetX MNXR81638

2. Purine-Nucleoside Phosphorylase (Deoxyadenosine), EC 2.4.2.1
   2-deoxyadenosine + phosphate ⇌ 2-Deoxy-D-ribose 1-phosphate + Adenine  (cytoplasm)
   Genes: ERR1204058.contigs.RAST.CDS.3869 or ERR1204058.contigs.RAST.CDS.3274
   Rhea 27745; KEGG R02557; MetaNetX MNXR103344

3. Purine-Nucleoside Phosphorylase (Deoxyguanosine), EC 2.4.2.1, 2.4.2.4
   Deoxyguanosine + phosphate ⇌ 2-Deoxy-D-ribose 1-phosphate + Guanine  (cytoplasm)
   Genes: ERR1204058.contigs.RAST.CDS.3869 or ERR1204058.contigs.RAST.CDS.3274
   Rhea 27741; KEGG R01969; MetaNetX MNXR103346

4. Purine-Nucleoside Phosphorylase (Deoxyinosine), EC 2.4.2.1, 2.4.2.4
   Deoxyinosine + phosphate ⇌ 2-Deoxy-D-ribose 1-phosphate + Hypoxanthine  (cytoplasm)
   Genes: ERR1204058.contigs.RAST.CDS.3869 or ERR1204058.contigs.RAST.CDS.3274
   Rhea 27753; KEGG R02748; MetaNetX MNXR103348

5. Purine-Nucleoside Phosphorylase (Inosine), EC 2.4.2.1, 2.4.2.15
   Inosine + phosphate ⇌ Hypoxanthine + alpha-D-Ribose 1-phosphate  (cytoplasm)
   Genes: ERR1204058.contigs.RAST.CDS.3274 or ERR1204058.contigs.RAST.CDS.3869
   Rhea 27649; KEGG R01863; MetaNetX MNXR103347

6. Purine-Nucleoside Phosphorylase (Guanosine), EC 2.4.2.1, 2.4.2.15
   Guanosine + phosphate ⇌ Guanine + alpha-D-Ribose 1-phosphate  (cytoplasm)
   Genes: ERR1204058.contigs.RAST.CDS.3869 or ERR1204058.contigs.RAST.CDS.3274
   Rhea 13236; KEGG R02147; MetaNetX MNXR103345

7. Xanthine phosphoribosyltransferase, reversible, EC 2.4.2.22, 2.4.2.8
   Diphosphate + Xanthosine 5-phosphate ⇌ 5-Phospho-alpha-D-ribose 1-diphosphate + Xanthine  (cytoplasm)
   Genes: ERR1204058.contigs.RAST.CDS.1574 or ERR1204058.contigs.RAST.CDS.1301
   MetaNetX MNXR70076